histidine biosynthesis

Organism: Solanum lycopersicum
Source: LycoCyc Gramene table (computationally predicted pathway/genome database)

Identifier: HISTSYN-PWY
Pathway class: L-histidine Biosynthesis
Linked pathways: 5-amino-1-(5-phospho-D-ribosyl)imidazole-4-carboxamide -> Inosine-5'-phosphate Biosynthesis; 5-phospho-α-D-ribose 1-diphosphate -> PRPP biosynthesis I
Evidence in the reference record: experimental

Summary (from the reference record of this pathway):
The pathway in plants is essentially the same as that operating in microorganisms. However, there are a few noteworthy differences between the plant enzymes and the microbial enzymes: 1) the second and third steps are catalyzed by a single bifunctional enzyme in plants. 2) the fifth step, conversion of phosphoribulosylformimino-AICAR-phosphate (BBM III) to D-erythro-1-(imidazol-4-yl)-glycerol 3-phosphate (IGP) and 5-amino-1-(5-phospho-D-ribosyl)imidazole-4-carboxamide (AICAR), requires two catalytic functions, including the transfer of an amide from L-glutamine, and a cyclization reaction. In prokaryotes, these two catalytic activities are encoded by two genes whose proteins form a complex. In yeast and plants, this conversion is catalyzed by a bifunctional enzyme. 3) like the yeast enzyme but unlike the E. coli enzyme, the plant imidazoleglycerol-phosphate dehydratase is a monofunctional enzyme lacking the histidinol phosphatase activity. In all organisms operating the pathway, the enzyme catalyzing the first step is feedback-inhibited by L-histidine. In plants, the entire pathway is located inside the chloroplast. Plant histidine biosynthesis has been recently reviewed in [PMID 16547652]. The overall level of histidine present in Arabidopsis plants seems to be controlled by the activity of the first enzyme in the pathway because overexpression of either AT1G58080 or AT1G09795 increases the total free histidine content measured in the rosette leaves of Arabidopsis plants. Meanwhile, overexpression of seven downstream genes in the pathway fails to increase the histidine levels [PMID 19486323].

Reaction steps:
1. ATP + 5-phospho-α-D-ribose 1-diphosphate <=> 1-(5-phospho-β-D-ribosyl)-ATP + diphosphate (EC 2.4.2.17; ATPPHOSPHORIBOSYLTRANS-RXN)
   enzyme: ATP-phosphoribosyl  transferase, encoded by SGN-U564633
2. 1-(5-phospho-β-D-ribosyl)-ATP + H2O => 1-(5-phospho-β-D-ribosyl)-AMP + diphosphate + H+ (EC 3.6.1.31; HISTPRATPHYD-RXN)
   enzyme: phosphoribosyl-ATP pyrophosphohydrolase||phosphoribosyl-AMP cyclohydrolase, encoded by SGN-U599893
3. 1-(5-phospho-β-D-ribosyl)-AMP + H2O => 1-(5-phospho-β-D-ribosyl)-5-[(5-phosphoribosylamino)methylideneamino]imidazole-4-carboxamide (EC 3.5.4.19; HISTCYCLOHYD-RXN)
   no enzyme is linked to this step in the database
4. 1-(5-phospho-β-D-ribosyl)-5-[(5-phosphoribosylamino)methylideneamino]imidazole-4-carboxamide => phosphoribulosylformimino-AICAR-phosphate (EC 5.3.1.16; PRIBFAICARPISOM-RXN)
   enzyme: phosphoribosyl-formimino-5-aminoimidazole-4-carboxamide ribonucleotide isomerase, encoded by SGN-U566480
5. phosphoribulosylformimino-AICAR-phosphate + L-glutamine => H+ + L-glutamate + D-erythro-1-(imidazol-4-yl)-glycerol 3-phosphate + 5-amino-1-(5-phospho-D-ribosyl)imidazole-4-carboxamide (EC 4.3.2.10; GLUTAMIDOTRANS-RXN)
   enzyme: imidazoleglycerol phosphate synthase, encoded by SGN-U589826, SGN-U563858, SGN-U577004
6. D-erythro-1-(imidazol-4-yl)-glycerol 3-phosphate => 3-(imidazol-4-yl)-2-oxopropyl phosphate + H2O (EC 4.2.1.19; IMIDPHOSDEHYD-RXN)
   enzyme: imidazoleglycerol-phosphate dehydratase, encoded by SGN-U575190
7. 3-(imidazol-4-yl)-2-oxopropyl phosphate + L-glutamate <=> L-histidinol phosphate + 2-oxoglutarate (EC 2.6.1.9; HISTAMINOTRANS-RXN)
   enzyme: histidinol-phosphate transaminase, encoded by SGN-U574459
8. L-histidinol phosphate + H2O => histidinol + phosphate (EC 3.1.3.15; HISTIDPHOS-RXN; location: periplasm (sensu Gram-negative Bacteria), cytosol)
   no enzyme is linked to this step in the database
9. histidinol + NAD+ <=> H+ + histidinal + NADH (EC 1.1.1.23; HISTOLDEHYD-RXN)
   enzyme: histidinol dehydrogenase, encoded by SGN-U576467
10. histidinal + NAD+ + H2O => 2 H+ + L-histidine + NADH (EC 1.1.1.23; HISTALDEHYD-RXN)
   enzyme: histidinol dehydrogenase, encoded by SGN-U576467

Genes (9): SGN-U564633, SGN-U599893, SGN-U566480, SGN-U589826, SGN-U563858, SGN-U577004, SGN-U575190, SGN-U574459, SGN-U576467
